Organism: Zostera marina
Source: PlantRegMap
Method: promoter scan with the factor's binding motif, no further support

Genes with the motif in their promoter (613):
Zosma24g00060, Zosma82g00430, Zosma124g00250, Zosma49g00460, Zosma20g00890, Zosma150g00110, Zosma15g01530, Zosma27g01190, Zosma109g00460, Zosma545g00040, Zosma374g00080, Zosma30g00960, Zosma238g00090, Zosma23g00830, Zosma40g00380, Zosma16g01710, Zosma57g00160, Zosma192g00410, Zosma91g00490, Zosma93g00700, Zosma159g00350, Zosma258g00130, Zosma14g00170, Zosma22g00650, Zosma94g00010,
Zosma162g00690, Zosma246g00350, Zosma133g00610, Zosma121g00260, Zosma165g00160, Zosma89g01160, Zosma85g00060, Zosma30g01220, Zosma1g02460, Zosma25g00140, Zosma119g00180, Zosma180g00220, Zosma15g01080, Zosma371g00070, Zosma73g00160, Zosma1g03610, Zosma56g00580, Zosma19g00400, Zosma239g00120, Zosma66g00420, Zosma10g00870, Zosma452g00120, Zosma182g00270, Zosma243g00100, Zosma223g00200,
Zosma22g01010, Zosma63g00030, Zosma91g00520, Zosma139g00290, Zosma563g00030, Zosma110g00290, Zosma28g00690, Zosma74g00390, Zosma30g00700, Zosma83g00520, Zosma65g00260, Zosma8g01230, Zosma5g02690, Zosma124g00340, Zosma2g01870, Zosma203g00330, Zosma181g00370, Zosma156g00300, Zosma3g01900, Zosma24g00220, Zosma65g00270, Zosma99g00250, Zosma2g02930, Zosma18g01130, Zosma8g00870,
Zosma389g00170, Zosma39g00550, Zosma74g00740, Zosma5g01760, Zosma408g00150, Zosma221g00110, Zosma33g00130, Zosma522g00040, Zosma106g00360, Zosma135g00270, Zosma15g01740, Zosma14g01100, Zosma64g00810, Zosma41g01090, Zosma26g00110, Zosma33g00090, Zosma24g00030, Zosma24g01100, Zosma201g00140, Zosma18g00350, Zosma16g01800, Zosma1g00110, Zosma89g01190, Zosma52g00350, Zosma12g00570,
Zosma267g00370, Zosma486g00150, Zosma178g00200, Zosma127g00150, Zosma66g00510, Zosma7g00850, Zosma22g01220, Zosma22g01400, Zosma351g00110, Zosma70g00440, Zosma246g00220, Zosma345g00040, Zosma41g01170, Zosma77g00920, Zosma4g00840, Zosma200g00120, Zosma30g00970, Zosma6g00270, Zosma68g00690, Zosma315g00050, Zosma51g00080, Zosma3g01650, Zosma69g00870, Zosma351g00230, Zosma299g00030,
Zosma82g00130, Zosma89g00720, Zosma14g01650, Zosma14g01530, Zosma27g00730, Zosma522g00050, Zosma37g00380, Zosma66g00060, Zosma181g00210, Zosma22g00640, Zosma15g00110, Zosma426g00030, Zosma315g00030, Zosma296g00130, Zosma212g00100, Zosma196g00070, Zosma185g00140, Zosma30g00180, Zosma30g01230, Zosma38g00820, Zosma38g00920, Zosma24g00040, Zosma17g00360, Zosma96g00260, Zosma80g00490,
Zosma44g00080, Zosma243g00090, Zosma70g00600, Zosma154g00410, Zosma52g00780, Zosma3g01530, Zosma58g00040, Zosma51g00410, Zosma10g01590, Zosma89g00750, Zosma31g00550, Zosma328g00020, Zosma44g00350, Zosma524g00040, Zosma15g01730, Zosma211g00190, Zosma6g02190, Zosma159g00100, Zosma1g01720, Zosma27g00340, Zosma95g00640, Zosma179g00320, Zosma128g00110, Zosma4g01270, Zosma158g00170,
Zosma9g00340, Zosma107g00090, Zosma2g03160, Zosma129g00070, Zosma188g00200, Zosma46g00730, Zosma455g00010, Zosma40g00590, Zosma68g00610, Zosma144g00290, Zosma387g00050, Zosma486g00020, Zosma220g00020, Zosma153g00040, Zosma1g00520, Zosma37g00040, Zosma390g00080, Zosma30g00370, Zosma15g01500, Zosma283g00110, Zosma153g00140, Zosma149g00090, Zosma271g00240, Zosma120g00130, Zosma120g00730,
Zosma44g00340, Zosma71g00130, Zosma298g00010, Zosma7g00130, Zosma107g00270, Zosma258g00080, Zosma6g01570, Zosma174g00080, Zosma116g00900, Zosma251g00160, Zosma97g00880, Zosma3g00210, Zosma388g00080, Zosma69g00680, Zosma21g00460, Zosma283g00100, Zosma158g00330, Zosma109g00130, Zosma6g01320, Zosma339g00030, Zosma76g01090, Zosma226g00100, Zosma6g00990, Zosma54g01130, Zosma10g00960,
Zosma135g00240, Zosma223g00470, Zosma78g00360, Zosma70g00730, Zosma317g00310, Zosma8g00040, Zosma92g00180, Zosma196g00250, Zosma117g00260, Zosma26g00050, Zosma89g00730, Zosma203g00040, Zosma91g00080, Zosma292g00080, Zosma54g01140, Zosma37g00480, Zosma91g00760, Zosma86g00380, Zosma86g00040, Zosma10g00860, Zosma72g00290, Zosma338g00080, Zosma6g01940, Zosma47g00220, Zosma228g00150,
Zosma214g00040, Zosma273g00030, Zosma137g00390, Zosma112g00630, Zosma116g00710, Zosma358g00010, Zosma85g00050, Zosma42g00770, Zosma118g00350, Zosma16g00590, Zosma14g01640, Zosma122g00690, Zosma77g00370, Zosma258g00060, Zosma80g00330, Zosma236g00040, Zosma27g00720, Zosma102g00090, Zosma2g02580, Zosma19g01380, Zosma203g00300, Zosma13g01250, Zosma22g01240, Zosma170g00230, Zosma271g00140,
Zosma288g00270, Zosma476g00030, Zosma117g00540, Zosma75g00110, Zosma225g00210, Zosma2g01240, Zosma98g00400, Zosma26g00380, Zosma54g00470, Zosma7g01490, Zosma139g00350, Zosma135g00280, Zosma1g03340, Zosma60g00450, Zosma71g00210, Zosma323g00010, Zosma81g00520, Zosma88g00010, Zosma27g00900, Zosma32g00680, Zosma36g00110, Zosma20g01450, Zosma76g01100, Zosma267g00290, Zosma2g02460,
Zosma15g01050, Zosma2g01230, Zosma139g00010, Zosma250g00060, Zosma13g00820, Zosma29g00870, Zosma123g00070, Zosma174g00190, Zosma154g00330, Zosma44g01300, Zosma24g00790, Zosma487g00020, Zosma104g00130, Zosma53g00790, Zosma70g00450, Zosma114g00820, Zosma86g00520, Zosma13g01320, Zosma70g00670, Zosma162g00410, Zosma29g00500, Zosma56g00530, Zosma7g01280, Zosma25g01680, Zosma103g00490,
Zosma225g00050, Zosma206g00120, Zosma4g01870, Zosma82g00860, Zosma76g00660, Zosma65g00670, Zosma15g01540, Zosma52g00690, Zosma65g01020, Zosma237g00150, Zosma71g00500, Zosma94g00300, Zosma324g00280, Zosma107g00730, Zosma340g00150, Zosma68g00520, Zosma29g00880, Zosma383g00040, Zosma196g00290, Zosma46g00150, Zosma25g01630, Zosma8g01980, Zosma177g00440, Zosma40g00540, Zosma182g00370,
Zosma65g00250, Zosma159g00240, Zosma53g00560, Zosma182g00330, Zosma85g00800, Zosma60g00380, Zosma7g00840, Zosma315g00060, Zosma49g00430, Zosma122g00670, Zosma120g00510, Zosma29g01110, Zosma264g00070, Zosma76g00130, Zosma170g00090, Zosma1g00250, Zosma238g00040, Zosma246g00360, Zosma68g00070, Zosma25g00060, Zosma522g00060, Zosma187g00200, Zosma122g00720, Zosma306g00160, Zosma117g00550,
Zosma75g00550, Zosma126g00200, Zosma10g00350, Zosma147g00280, Zosma13g00960, Zosma24g00210, Zosma122g00890, Zosma48g00290, Zosma267g00180, Zosma92g00820, Zosma91g00660, Zosma189g00530, Zosma16g00740, Zosma153g00150, Zosma296g00070, Zosma71g00020, Zosma164g00150, Zosma216g00330, Zosma1g01620, Zosma309g00100, Zosma408g00140, Zosma37g00890, Zosma192g00570, Zosma99g00350, Zosma195g00040,
Zosma7g01010, Zosma16g01100, Zosma122g00880, Zosma86g00510, Zosma26g00660, Zosma3g01580, Zosma21g00570, Zosma118g00550, Zosma108g00050, Zosma53g00320, Zosma14g00080, Zosma82g00850, Zosma18g00360, Zosma112g00570, Zosma49g00710, Zosma100g00370, Zosma241g00330, Zosma181g00360, Zosma342g00090, Zosma23g00420, Zosma53g00980, Zosma63g00650, Zosma177g00490, Zosma53g00580, Zosma189g00540,
Zosma24g01090, Zosma11g00200, Zosma144g00300, Zosma49g00800, Zosma15g01120, Zosma181g00430, Zosma88g00420, Zosma91g00540, Zosma7g01600, Zosma152g00070, Zosma192g00610, Zosma122g00700, Zosma339g00020, Zosma54g00250, Zosma45g00560, Zosma56g01190, Zosma415g00010, Zosma425g00010, Zosma222g00130, Zosma117g00490, Zosma37g00470, Zosma41g00920, Zosma14g00060, Zosma37g00060, Zosma267g00090,
Zosma81g00560, Zosma20g01420, Zosma23g00990, Zosma303g00140, Zosma20g00390, Zosma55g00230, Zosma369g00020, Zosma123g00080, Zosma142g00230, Zosma35g00090, Zosma46g00140, Zosma55g00140, Zosma147g00070, Zosma96g00270, Zosma48g00300, Zosma348g00020, Zosma54g00280, Zosma8216g00010, Zosma179g00180, Zosma193g00020, Zosma64g00350, Zosma89g00800, Zosma52g00680, Zosma30g00360, Zosma140g00260,
Zosma60g00190, Zosma264g00080, Zosma4g01280, Zosma214g00440, Zosma162g00310, Zosma84g00550, Zosma122g00560, Zosma149g00050, Zosma91g00300, Zosma208g00460, Zosma6g00120, Zosma50g00030, Zosma117g00510, Zosma67g00210, Zosma12g00170, Zosma38g00130, Zosma319g00040, Zosma76g00810, Zosma15g01140, Zosma193g00500, Zosma107g00290, Zosma62g00060, Zosma149g00240, Zosma441g00010, Zosma1g01610,
Zosma146g00220, Zosma264g00010, Zosma79g00680, Zosma188g00150, Zosma13g00320, Zosma100g00010, Zosma6g02320, Zosma27g01380, Zosma69g00530, Zosma239g00170, Zosma80g00230, Zosma40g00370, Zosma1g00960, Zosma13g01270, Zosma21g00930, Zosma121g00610, Zosma4g01880, Zosma89g01000, Zosma5g02930, Zosma234g00150, Zosma222g00310, Zosma4g01750, Zosma14g00880, Zosma92g00490, Zosma410g00090,
Zosma71g00490, Zosma37g00370, Zosma44g00770, Zosma65g00010, Zosma275g00060, Zosma259g00080, Zosma70g00590, Zosma331g00150, Zosma2g03600, Zosma114g00780, Zosma11g00900, Zosma117g00230, Zosma258g00280, Zosma178g00180, Zosma93g00710, Zosma137g00500, Zosma66g00750, Zosma215g00340, Zosma386g00070, Zosma75g00120, Zosma207g00210, Zosma1g00260, Zosma56g01280, Zosma52g00290, Zosma253g00180,
Zosma4g00470, Zosma38g01270, Zosma43g00590, Zosma64g00010, Zosma5g02700, Zosma46g00720, Zosma134g00090, Zosma194g00230, Zosma281g00100, Zosma194g00040, Zosma85g00660, Zosma33g00430, Zosma250g00120, Zosma162g00650, Zosma253g00120, Zosma58g00790, Zosma114g00770, Zosma10g01310, Zosma69g01040, Zosma72g00310, Zosma203g00340, Zosma10g01040, Zosma16g01760, Zosma112g00290, Zosma52g00420,
Zosma122g00710, Zosma248g00070, Zosma141g00110, Zosma65g00280, Zosma199g00220, Zosma1g01580, Zosma81g00980, Zosma44g00090, Zosma79g00320, Zosma65g00790, Zosma91g00740, Zosma134g00150, Zosma33g00140, Zosma207g00030, Zosma113g00590, Zosma182g00360, Zosma111g00460, Zosma61g00270, Zosma38g00960, Zosma53g00610, Zosma161g00120, Zosma114g01060, Zosma65g00620, Zosma8g00460, Zosma122g00030,
Zosma23g01475, Zosma209g00190, Zosma223g00210, Zosma15g00480, Zosma9g01130, Zosma70g00680, Zosma13g00260, Zosma133g00590, Zosma283g00060, Zosma142g00280, Zosma425g00130, Zosma241g00280, Zosma240g00080

Regulon: Zosma171g00170 targets
